Organism: Umbelopsis isabellina. Proteins placed by automatic annotation (unreviewed entries).

Member: deoxyhypusine monooxygenase (EC 1.14.99.29). Genes: LIA1 (INT43_008195, A0A8H7U7N2)
  [eIF5A protein]-deoxyhypusine + AH2 + O2 = [eIF5A protein]-hypusine + A + H2O [RHEA:14101]

Pathway: eIF5A hypusination (protein modification) in Umbelopsis isabellina.
